Thiamine diphosphate biosynthesis in Phellinidium pouzarii

Class: Cofactor biosynthesis. Proteins placed by automatic annotation (unreviewed entries).

Sub-pathway: thiamine phosphate from 4-amino-2-methyl-5-diphosphomethylpyrimidine and 4-methyl-5-(2-phosphoethyl)-thiazole
Step 1 of 1: thiamine phosphate synthase (EC 2.5.1.3); hydroxyethylthiazole kinase (EC 2.7.1.50). Genes: EW145_g1762 (A0A4S4LDB2)
  2-(2-carboxy-4-methylthiazol-5-yl)ethyl phosphate + 4-amino-2-methyl-5-(diphosphooxymethyl)pyrimidine + 2 H(+) = thiamine phosphate + CO2 + diphosphate [RHEA:47848]
  2-[(2R,5Z)-2-carboxy-4-methylthiazol-5(2H)-ylidene]ethyl phosphate + 4-amino-2-methyl-5-(diphosphooxymethyl)pyrimidine + 2 H(+) = thiamine phosphate + CO2 + diphosphate [RHEA:47844]
  4-methyl-5-(2-phosphooxyethyl)-thiazole + 4-amino-2-methyl-5-(diphosphooxymethyl)pyrimidine + H(+) = thiamine phosphate + diphosphate [RHEA:22328]
  5-(2-hydroxyethyl)-4-methylthiazole + ATP = 4-methyl-5-(2-phosphooxyethyl)-thiazole + ADP + H(+) [RHEA:24212]
